Metabolic network rhea_ARCFU of Archaeoglobus fulgidus (strain ATCC 49558 / DSM 4304 / JCM 9628 / NBRC 100126 / VC-16): one group of reactions.

- glutaminase: L-glutamine + H2O <=> NH4(+) + L-glutamate [generic compartment 1]. Genes: carA or hisH or pdxT or purQ or pyrG
- S-adenosylhomocysteine deaminase: S-adenosyl-L-homocysteine + H(+) + H2O <=> S-inosyl-L-homocysteine + NH4(+) [generic compartment 1]. Genes: AF_RS02795 or AF_RS05050
- methenyltetrahydromethanopterin cyclohydrolase: 5-Formyl-5,6,7,8-tetrahydromethanopterin <=> 2 H(+) + 5,10-methenyl-5,6,7,8-tetrahydromethanopterin + H2O [generic compartment 1]. Genes: mch
- S-methyl-5'-thioadenosine deaminase: S-methyl-5'-thioadenosine + H(+) + H2O <=> S-methyl-5'-thioinosine + NH4(+) [generic compartment 1]. Genes: AF_RS02795 or AF_RS05050
- phosphoribosyl-AMP cyclohydrolase: 1-(5-phospho-beta-D-ribosyl)-5-[(5-phospho-beta-D-ribosylamino)methylideneamino]imidazole-4-carboxamide <=> 1-(5-phospho-beta-D-ribosyl)-5'-AMP + H2O [generic compartment 1]. Genes: hisI
- adenine deaminase: adenine + H(+) + H2O <=> NH4(+) + hypoxanthine [generic compartment 1]. Genes: ade
- amidase: NH4(+) + a monocarboxylate <=> a monocarboxylic acid amide + H2O [generic compartment 1]. Genes: AF_RS09810
- protein-glutamine glutaminase: L-glutaminyl-[protein] + H2O <=> L-glutamyl-[protein] + NH4(+) [generic compartment 1]. Genes: cheB or AF_RS05260
- GTP cyclohydrolase IV: GTP + H2O <=> diphosphate + 7,8-dihydroneopterin 2',3'-cyclic phosphate + H(+) + formate [generic compartment 1]. Genes: mptA
- GTP cyclohydrolase II: GTP + 4 H2O <=> 2,5-diamino-6-hydroxy-4-(5-phosphoribosylamino)-pyrimidine + 3 H(+) + formate + 2 phosphate [generic compartment 1]. Genes: ribA
- dihydroorotase: (S)-dihydroorotate + H2O <=> N-carbamoyl-L-aspartate + H(+) [generic compartment 1]. Genes: AF_RS11335

Group: Hydrolases: acting on carbon-nitrogen bonds, other than peptide bonds (EC 3.5)
